# Predicted complex SERPINC1-TEX15
Organism: Homo sapiens
Complex Portal accession: CPX-12572

Components:
1. SERPINC1 (Antithrombin-III, UniProt P01008)
2. TEX15 (Testis-expressed protein 15, UniProt Q9BXT5)

hu.MAP: huMAP3_02958.1
Evidence: machine learning method evidence used in automatic assertion (ECO:0008004)